One subsystem of EMBL GEMs Afipia broomeae ATCC 49717, a genome-scale metabolic model of Afipia broomeae ATCC 49717: 4 reactions and 3 genes.
The model file names no subsystems; reactions are grouped by the subsystem or pathway that their identifiers have in BiGG, VMH, KEGG or MetaCyc, so a group may be only a fragment of its pathway.

1. Adenylate kinase (d form)
   DAMP + DATP ⇌ 2 DADP  (cytosol)
   Genes: WP_006021050.1

2. Adenylate kinase
   CMP + CTP ⇌ 2 CDP  (cytosol)
   Genes: WP_006021050.1

3. Adenylate kinase
   CTP + DCMP ⇌ CDP + DCDP  (cytosol)
   Genes: WP_006021050.1

4. Sulfate adenylyltransferase, EC 2.7.7.4
   ATP + H+ + Sulfate → Adenosine 5'-phosphosulfate + Diphosphate  (cytosol)
   Genes: WP_006022697.1 and WP_024920522.1

Subsystem: Nucleotides